Lipid IV(A) biosynthesis in Acinetobacter stercoris

Class: Glycolipid biosynthesis. Proteins placed by automatic annotation (unreviewed entries).

Sub-pathway: lipid IV(A) from (3R)-3-hydroxytetradecanoyl-[acyl-carrier-protein] and UDP-N-acetyl-alpha-D-glucosamine
Step 1 of 6: acyl-[acyl-carrier-protein]--UDP-N-acetylglucosamine O-acyltransferase (EC 2.3.1.129). Genes: lpxA (KPC_0181, A0A2U3MUH4)
  a (3R)-hydroxyacyl-[ACP] + UDP-N-acetyl-alpha-D-glucosamine = a UDP-3-O-[(3R)-3-hydroxyacyl]-N-acetyl-alpha-D-glucosamine + holo-[ACP] [RHEA:67812]
Step 2 of 6: UDP-3-O-acyl-N-acetylglucosamine deacetylase (EC 3.5.1.108). Genes: lpxC (KPC_0095, A0A2U3MTY7)
  a UDP-3-O-[(3R)-3-hydroxyacyl]-N-acetyl-alpha-D-glucosamine + H2O = a UDP-3-O-[(3R)-3-hydroxyacyl]-alpha-D-glucosamine + acetate [RHEA:67816]
Step 4 of 6: UDP-2,3-diacylglucosamine diphosphatase (EC 3.6.1.54). Genes: lpxH (KPC_2663, A0A2U3N1I9)
  UDP-2-N,3-O-bis[(3R)-3-hydroxytetradecanoyl]-alpha-D-glucosamine + H2O = 2-N,3-O-bis[(3R)-3-hydroxytetradecanoyl]-alpha-D-glucosaminyl 1-phosphate + UMP + 2 H(+) [RHEA:25213]
Step 6 of 6: tetraacyldisaccharide 4'-kinase (EC 2.7.1.130). Genes: lpxK (KPC_1020, A0A2U3MWN1)
  a lipid A disaccharide + ATP = a lipid IVA + ADP + H(+) [RHEA:67840]
